(R,R)-butane-2,3-diol biosynthesis in Loigolactobacillus bifermentans DSM 20003

Class: Polyol metabolism. Proteins placed by automatic annotation (unreviewed entries).

Sub-pathway: (R,R)-butane-2,3-diol from pyruvate
Step 2 of 3: acetolactate decarboxylase (EC 4.1.1.5). Genes: FC07_GL003062 (A0A0R1H2L3)
  (2S)-2-acetolactate + H(+) = (R)-acetoin + CO2 [RHEA:21580]
